C5-Branched dibasic acid metabolism - Rubrivivax gelatinosus
KEGG pathway rge00660
Organism: Rubrivivax gelatinosus (Prokaryotes > Bacteria > Betaproteobacteria > Rubrivivax)
Genes are placed on KEGG's reference pathway by orthology. The organism may not use every step.
Class: Metabolism > Carbohydrate metabolism

Isoleucine biosynthesis, pyruvate => 2-oxobutanoate (module M00535, partly present)
(1) Pyruvate => (R)-2-Methylmalate. Reaction R07399. No gene is listed for this step.
(2) (R)-2-Methylmalate <=> 2-Methylmaleate. (R)-2-Methylmalate <=> 2-Methylmaleate + H2O (R03896, EC 4.2.1.35). Catalysed by 3-isopropylmalate/(R)-2-methylmalate dehydratase large subunit: leuC (RGE_12460); 3-isopropylmalate/(R)-2-methylmalate dehydratase small subunit: leuD (RGE_12480).
(3) 2-Methylmaleate <=> D-erythro-3-Methylmalate. 2-Methylmaleate + H2O <=> D-erythro-3-Methylmalate (R03898, EC 4.2.1.35). Catalysed by 3-isopropylmalate/(R)-2-methylmalate dehydratase large subunit: leuC; 3-isopropylmalate/(R)-2-methylmalate dehydratase small subunit: leuD.
(4) D-erythro-3-Methylmalate <=> 2-Oxobutanoate. 2-Oxobutanoate + CO2 + NADH + H+ <=> D-erythro-3-Methylmalate + NAD+ (R00994, EC 1.1.1.85). Catalysed by 3-isopropylmalate dehydrogenase: leuB (RGE_12490).

Further reactions
* Pyruvate => (S)-2-Acetolactate. (S)-2-Acetolactate + CO2 <=> 2 Pyruvate (R00226, EC 2.2.1.6). Catalysed by acetolactate synthase I/II/III large subunit: ilvI (RGE_28070), RGE_32390, RGE_37010; acetolactate synthase I/III small subunit: ilvH (RGE_28060).
* Itaconate <=> Itaconyl-CoA. ATP + Itaconate + CoA <=> ADP + Orthophosphate + Itaconyl-CoA (R02404, EC 6.2.1.5). Catalysed by succinyl-CoA synthetase alpha subunit: sucD (RGE_12330), sucD (RGE_46560); succinyl-CoA synthetase beta subunit: sucC (RGE_12340), sucC (RGE_46570).
